# Cell wall organisation > cellulose

Organism: Beta vulgaris
Source: MapMan bin assignment (PLAZA 5.0)

Cell wall organisation > cellulose > cellulose synthase complex (CSC) (25):
EL10Ac1g01042, EL10Ac1g01083, EL10Ac1g01579, EL10Ac2g02611, EL10Ac2g02767, EL10Ac2g04332, EL10Ac3g07072, EL10Ac3g07088, EL10Ac4g08577, EL10Ac4g10044, EL10Ac5g10753, EL10Ac5g10846, EL10Ac5g12962, EL10Ac6g13934, EL10Ac6g15064, EL10Ac6g15278, EL10Ac6g15733, EL10Ac7g17632, EL10Ac7g17666, EL10Ac8g18926, EL10Ac8g19306, EL10Ac8g20572, EL10Ac9g22504, EL10As7g23745, EL10As7g23764

Cell wall organisation > cellulose > cellulose-hemicellulose network assembly (14):
EL10Ac2g02874, EL10Ac2g04452, EL10Ac2g04453, EL10Ac2g04454, EL10Ac3g04930, EL10Ac3g07160, EL10Ac3g07162, EL10Ac3g07164, EL10Ac4g07553, EL10Ac4g07939, EL10Ac5g11166, EL10Ac5g11167, EL10Ac5g11615, EL10Ac7g17593

Cell wall organisation > cellulose > cellulose modification (5):
EL10Ac4g10104, EL10Ac5g12909, EL10Ac9g22935, EL10Ac7g17554, EL10Ac1g01278

Identifier: 21.1
Parent bin: Cell wall organisation
Child terms with annotated genes: Cell wall organisation > cellulose > cellulose synthase complex (CSC) (25); Cell wall organisation > cellulose > cellulose-hemicellulose network assembly (14); Cell wall organisation > cellulose > cellulose modification (5)
